Organism: Marchantia polymorpha
Source: MapMan bin assignment (PLAZA 5.0)

Genes assigned to this bin (1):
- Mapoly0046s0003

MapMan bin: Protein modification > glycosylation > N-linked glycosylation > oligosaccharyl transferase (OST) complex > component OST2
Identifier: 18.1.1.5.2
Parent bin: Protein modification > glycosylation > N-linked glycosylation > oligosaccharyl transferase (OST) complex
